MYC2 targets
Arabidopsis thaliana, PlantRegMap

Transcription factor gene: AT1G32640
Family: bHLH
Product: Basic helix-loop-helix (bHLH) DNA-binding family protein
Method: promoter motif matches that lie in conserved elements or pass the FunTFBS conservation filter

Targets with a functional binding site (FunTFBS) (4):
AT1G52510, CAC3, FRS6, AT2G38025

Targets with a motif in a conserved element (51):
AT5G16800, AT5G66090, AT3G54000, DES-1-LIKE, AT1G62863, AT1G19490, FEI1, UVI4-LIKE, AT3G20720, FHL, AT3G45230, AT2G45434, AT1G18360, AT1G64142, AT5G21378, AT1G20670, JAZ3, AT4G29090, AT5G66080, AT1G21920, ENOC, BZIP61, GAUT3, CCP1, AT3G09330,
FMO1, AT1G31410, MIR164b, OPT3, ESE1, MIR164a, AOC2, nad6, BAM7, AT1G69340, AT1G33290, AT2G39860, AT1G12460, AT1G04560, AT2G43140, AT1G64140, ATAF2, AT1G77250, AT4G16970, MIR164c, ABS2, ACR6, AT1G77660, TUB7, AT4G24200,
AT1G69330
